Organism: Corynebacterium timonense. Proteins placed by automatic annotation (unreviewed entries).

Other members. Genes: SAMN04488539_2079 (A0A1H1TUE0)

Pathway: cell wall polysaccharide biosynthesis (cell wall biogenesis) in Corynebacterium timonense.
